# Glycerophospholipid metabolism - Utexia brackfieldae
KEGG pathway ubr00564
Organism: Utexia brackfieldae (Prokaryotes > Bacteria > other Gammaproteobacteria > Utexia)
Projected from a reference pathway through KEGG orthologs, so not all of it need apply to this organism.
Only part of this genome's gene assignments is listed here.
Class: Metabolism > Lipid metabolism

Reactions:
  CDP-diacylglycerol => Phosphatidylserine. CDP-diacylglycerol + L-Serine <=> CMP + Phosphatidylserine (R01800, EC 2.7.8.8). Catalysed by CDP-diacylglycerol---serine O-phosphatidyltransferase: pssA (RHO15_09155).
  Phosphatidylcholine => 1-Acyl-sn-glycero-3-phosphocholine. Phosphatidylcholine + H2O <=> 1-Acyl-sn-glycero-3-phosphocholine + Fatty acid (R01315, EC 3.1.1.4). Catalysed by phospholipase A1/A2: pldA (RHO15_06315).
  Phosphatidylcholine => 2-Acyl-sn-glycero-3-phosphocholine. Phosphatidylcholine + H2O <=> 2-Acyl-sn-glycero-3-phosphocholine + Fatty acid (R01316, EC 3.1.1.32). Catalysed by phospholipase A1/A2: pldA.
  sn-Glycerol 3-phosphate <=> Glycerone phosphate. sn-Glycerol 3-phosphate + NAD+ <=> Glycerone phosphate + NADH + H+ (R00842, EC 1.1.1.94). Catalysed by glycerol-3-phosphate dehydrogenase (NAD(P)+): gpsA (RHO15_02195).
  1-Acyl-sn-glycerol 3-phosphate => Phosphatidate. Phosphatidate + CoA <=> 1-Acyl-sn-glycerol 3-phosphate + Acyl-CoA (R02241, EC 2.3.1.51). Catalysed by 1-acyl-sn-glycerol-3-phosphate acyltransferase: RHO15_09260.
  sn-Glycerol 3-phosphate <=> Glycerone phosphate. sn-Glycerol 3-phosphate + NADP+ <=> Glycerone phosphate + NADPH + H+ (R00844, EC 1.1.1.94). Catalysed by glycerol-3-phosphate dehydrogenase (NAD(P)+): gpsA.
  sn-Glycerol 3-phosphate => 1-Acyl-sn-glycerol 3-phosphate. sn-Glycerol 3-phosphate + Acyl-CoA <=> 1-Acyl-sn-glycerol 3-phosphate + CoA (R00851, EC 2.3.1.15). Catalysed by glycerol-3-phosphate O-acyltransferase: plsB (RHO15_02590).
  sn-Glycerol 3-phosphate => 1-Acyl-sn-glycerol 3-phosphate. Acyl phosphate + sn-Glycerol 3-phosphate <=> 1-Acyl-sn-glycerol 3-phosphate + Orthophosphate (R12241, EC 2.3.1.275). Catalysed by acyl phosphate:glycerol-3-phosphate acyltransferase: plsY (RHO15_08735).
  Phosphatidylserine => 2-Acyl-sn-glycero-3-phosphoserine. Phosphatidylserine + H2O <=> 2-Acyl-sn-glycero-3-phosphoserine + Fatty acid (R04034, EC 3.1.1.32). Catalysed by phospholipase A1/A2: pldA.
  Phosphatidylethanolamine => 1-Acyl-sn-glycero-3-phosphoethanolamine. Phosphatidylethanolamine + H2O <=> 1-Acyl-sn-glycero-3-phosphoethanolamine + Fatty acid (R02053, EC 3.1.1.4). Catalysed by phospholipase A1/A2: pldA.
  Phosphatidylethanolamine => 2-Acyl-sn-glycero-3-phosphoethanolamine. Phosphatidylethanolamine + H2O <=> 2-Acyl-sn-glycero-3-phosphoethanolamine + Fatty acid (R02054, EC 3.1.1.32). Catalysed by phospholipase A1/A2: pldA.
  CDP-diacylglycerol => Phosphatidylglycerophosphate. CDP-diacylglycerol + sn-Glycerol 3-phosphate <=> CMP + Phosphatidylglycerophosphate (R01801, EC 2.7.8.5). Catalysed by CDP-diacylglycerol---glycerol-3-phosphate 3-phosphatidyltransferase: pgsA (RHO15_06935).
  Phosphatidylglycerol => Cardiolipin. 2 Phosphatidylglycerol <=> Cardiolipin + Glycerol (R07390, EC 2.7.8.-). Catalysed by cardiolipin synthase A/B: cls (RHO15_09115).

Modules complete in this genome:
  Phosphatidylethanolamine (PE) biosynthesis, PA => PS => PE (M00093)
